Organism: Chenopodium quinoa
Source: MapMan bin assignment (MapMan store resource 546)

Genes assigned to this bin (2):
- aur62022149-ra
- aur62001176-ra

MapMan bin: Protein homeostasis > ubiquitin-proteasome system > ubiquitin-fold protein conjugation > ubiquitin conjugation (ubiquitylation) > ubiquitin-ligase E3 activities > U-Box E3 ligase activities > bifunctional co-chaperone and E3 ubiquitin ligase (CHIP)
Identifier: 19.2.2.1.4.2.3
Parent bin: Protein homeostasis > ubiquitin-proteasome system > ubiquitin-fold protein conjugation > ubiquitin conjugation (ubiquitylation) > ubiquitin-ligase E3 activities > U-Box E3 ligase activities
